L-valine biosynthesis in Frigoriglobus tundricola

Class: Amino-acid biosynthesis. Proteins placed by automatic annotation (unreviewed entries).

Sub-pathway: L-valine from pyruvate
Step 1 of 4: acetolactate synthase (EC 2.2.1.6). Genes: FTUN_4388 (A0A6M5YS47), FTUN_4686 (A0A6M5YV26)
  2 pyruvate + H(+) = (2S)-2-acetolactate + CO2 [RHEA:25249]
Step 3 of 4: dihydroxy-acid dehydratase (EC 4.2.1.9). Genes: ilvD (FTUN_0380, A0A6M5YHZ9)
  (2R)-2,3-dihydroxy-3-methylbutanoate = 3-methyl-2-oxobutanoate + H2O [RHEA:24809]
  (2R,3R)-2,3-dihydroxy-3-methylpentanoate = (S)-3-methyl-2-oxopentanoate + H2O [RHEA:27694]
Step 4 of 4: branched-chain-amino-acid transaminase (EC 2.6.1.42). Genes: ilvE (FTUN_1548, A0A6M5YIZ3)
  L-leucine + 2-oxoglutarate = 4-methyl-2-oxopentanoate + L-glutamate [RHEA:18321]
  L-isoleucine + 2-oxoglutarate = (S)-3-methyl-2-oxopentanoate + L-glutamate [RHEA:24801]
  L-valine + 2-oxoglutarate = 3-methyl-2-oxobutanoate + L-glutamate [RHEA:24813]

Not placed at a step:
Other members. Genes: FTUN_8666 (A0A6M5Z3P9)
